Biotin metabolism - Thermoleophilum album
KEGG pathway talu00780
Organism: Thermoleophilum album (Prokaryotes > Bacteria > Actinomycetota > Thermoleophilum)
Projected from a reference pathway through KEGG orthologs, so not all of it need apply to this organism.
Class: Metabolism > Metabolism of cofactors and vitamins

Biotin biosynthesis, pimeloyl-ACP/CoA => biotin (module M00123, partly present):
1. Pimeloyl-[acyl-carrier protein] => 8-Amino-7-oxononanoate. Reaction R10124. No gene is listed for this step.
2. New starting compound: Pimeloyl-CoA => 8-Amino-7-oxononanoate. Reaction R03210. No gene is listed for this step.
3. 8-Amino-7-oxononanoate => 7,8-Diaminononanoate. S-Adenosyl-L-methionine + 8-Amino-7-oxononanoate <=> S-Adenosyl-4-methylthio-2-oxobutanoate + 7,8-Diaminononanoate (R03231, EC 2.6.1.62). Catalysed by adenosylmethionine---8-amino-7-oxononanoate aminotransferase: bioA (JDY09_08475).
4. 7,8-Diaminononanoate => Dethiobiotin. ATP + 7,8-Diaminononanoate + CO2 <=> ADP + Orthophosphate + Dethiobiotin (R03182, EC 6.3.3.3). Catalysed by dethiobiotin synthetase: bioD (JDY09_08445).
5. Dethiobiotin => Biotin. Dethiobiotin + Sulfur donor + 2 S-Adenosyl-L-methionine + 2 e- + 2 H+ <=> Biotin + 2 L-Methionine + 2 5'-Deoxyadenosine (R01078, EC 2.8.1.6). Catalysed by biotin synthase: bioB (JDY09_08435).

Further reactions:
Malonyl-[acp] methyl ester => 3-Ketoglutaryl-[acp] methyl ester. Malonyl-[acp] methyl ester + Malonyl-[acyl-carrier protein] <=> 3-Ketoglutaryl-[acp] methyl ester + CO2 + Acyl-carrier protein (R10115, EC 2.3.1.179). Catalysed by 3-oxoacyl-[acyl-carrier-protein] synthase II: JDY09_07810.
3-Ketoglutaryl-[acp] methyl ester => 3-Hydroxyglutaryl-[acp] methyl ester. 3-Ketoglutaryl-[acp] methyl ester + NADPH + H+ <=> 3-Hydroxyglutaryl-[acp] methyl ester + NADP+ (R10116, EC 1.1.1.100). Catalysed by 3-oxoacyl-[acyl-carrier protein] reductase: fabG (JDY09_07820), JDY09_08390.
Glutaryl-[acp] methyl ester => 3-Ketopimeloyl-[acp] methyl ester. Glutaryl-[acp] methyl ester + Malonyl-[acyl-carrier protein] <=> 3-Ketopimeloyl-[acp] methyl ester + CO2 + Acyl-carrier protein (R10119, EC 2.3.1.179). Catalysed by 3-oxoacyl-[acyl-carrier-protein] synthase II: JDY09_07810.
3-Ketopimeloyl-[acp] methyl ester => 3-Hydroxypimeloyl-[acp] methyl ester. 3-Ketopimeloyl-[acp] methyl ester + NADPH + H+ <=> 3-Hydroxypimeloyl-[acp] methyl ester + NADP+ (R10120, EC 1.1.1.100). Catalysed by 3-oxoacyl-[acyl-carrier protein] reductase: fabG, JDY09_08390.
8-Amino-7-(carboxyamino)nonanoate => Dethiobiotin. 8-Amino-7-(carboxyamino)nonanoate + ATP <=> Dethiobiotin + ADP + Orthophosphate (R12934, EC 6.3.3.3). Catalysed by dethiobiotin synthetase: bioD.
Biotin => Biotinyl-5'-AMP. ATP + Biotin <=> Diphosphate + Biotinyl-5'-AMP (R01074, EC 6.3.4.15). Catalysed by BirA family transcriptional regulator, biotin operon repressor / biotin---[acetyl-CoA-carboxylase] ligase: JDY09_09585.
Biotinyl-5'-AMP => Holo-[carboxylase]. Biotinyl-5'-AMP + Apo-[carboxylase] <=> AMP + Holo-[carboxylase] (R05145, EC 6.3.4.15). Catalysed by BirA family transcriptional regulator, biotin operon repressor / biotin---[acetyl-CoA-carboxylase] ligase: JDY09_09585.

Other genes on the map:
JDY09_08125: aminotransferase class I/II-fold pyridoxal phosphate-dependent enzyme [K00654; EC 2.3.1.50]
